Organism: Anthoceros agrestis
Source: MapMan bin assignment (PLAZA 5.0)

Genes assigned to this bin (1):
- AagrBONN_evm.TU.Sc2ySwM_117.3367

MapMan bin: Carbohydrate metabolism > trehalose metabolism > trehalase
Identifier: 3.3.3
Parent bin: Carbohydrate metabolism > trehalose metabolism
